Organism: Solanum lycopersicum
Source: MapMan bin assignment (PLAZA 5.0)

Genes assigned to this bin (1):
- Solyc03g061600.4

MapMan bin: Cell cycle organisation > mitosis and meiosis > metaphase to anaphase transition > Anaphase-Promoting Complex/Cyclosome (APC/C)-dependent ubiquitination > APC/C E3 ubiquitin protein ligase complex > arc lamp subcomplex > component APC3
Identifier: 13.3.3.1.1.2.1
Parent bin: Cell cycle organisation > mitosis and meiosis > metaphase to anaphase transition > Anaphase-Promoting Complex/Cyclosome (APC/C)-dependent ubiquitination > APC/C E3 ubiquitin protein ligase complex > arc lamp subcomplex
